Amino acid metabolism > biosynthesis > aspartate family > aspartate-derived amino acids > methionine > L-homocysteine S-methyltransferase activities
Marchantia polymorpha, MapMan bin assignment (PLAZA 5.0)

Identifier: 4.1.2.2.6.2
Parent bin: Amino acid metabolism > biosynthesis > aspartate family > aspartate-derived amino acids > methionine
Child terms with annotated genes: Amino acid metabolism > biosynthesis > aspartate family > aspartate-derived amino acids > methionine > L-homocysteine S-methyltransferase activities > methyl-tetrahydrofolate-dependent methionine synthase (1)

Amino acid metabolism > biosynthesis > aspartate family > aspartate-derived amino acids > methionine > L-homocysteine S-methyltransferase activities > methyl-tetrahydrofolate-dependent methionine synthase (1):
- Mapoly0005s0150
